Pathway: Pertussis - Azospira oryzae
KEGG pathway dsu05133
Organism: Azospira oryzae (Prokaryotes > Bacteria > Betaproteobacteria > Azospira)
The steps and any description are KEGG's general ones. This genome's genes are matched to them by orthology.
Class: Human Diseases > Infectious disease: bacterial

Pertussis, also known as whooping cough, is an acute respiratory infectious disease caused by a bacteria called Bordetella Pertussis. The characteristic symptoms are paroxysmal cough, inspiratory wheezing and post-tussive vomiting. Following the inhalation of respiratory secretions from an infected individual, bacteria enter the upper respiratory tract and adhere to epithelial cells. Several adhesion factors have been implicated: the filamentous hemagglutinin (FHA), fimbriae, and pertactin (Prn). Pertussis toxin (Ptx) and adenylate cyclase toxin (ACT) have been identified so far as major protein toxins of B. pertussis. PTX is a hexameric AB5-type exotoxin. Catalytic A subunit catalyzes the ADP-ribosylation of the Gi subunits of the heterotrimeric G protein, then inhibits multiple downstream pathways. ACT is able to penetrate the cytoplasmic membrane of host cells and becomes activated through the cleavage and the binding of calmodulin (CaM). Activated ACT converts ATP to cyclic AMP and subverts cellular signaling pathways.

Interactions and regulation (reference wiring, genes placed by orthology):
* Key: -> activation, -| inhibition, => induced expression, =| repressed expression, --- binding, -+- dissociation, ..> indirect effect, -/- lost interaction, ... state change.
* Dsui_2854 [fhaC] -> Dsui_2852 [fhaB]
* Dsui_2852 [fhaB] is linked to Glycolipid (relation type not given)

Genes:
* Dsui_2854: hemolysin activation/secretion protein [K07326]
* Dsui_0405: type I secretion outer membrane protein, TolC family [K12340]
* Dsui_2875: outer membrane protein [K12340]
* Dsui_2852: filamentous hemagglutinin family N-terminal domain protein [K15125]
